Coenzyme metabolism > chlorophyll metabolism > chlorophyll biosynthesis > magnesium-chelatase complex
Marchantia polymorpha, MapMan bin assignment (PLAZA 5.0)

Identifier: 7.13.1.1
Parent bin: Coenzyme metabolism > chlorophyll metabolism > chlorophyll biosynthesis
Child terms with annotated genes: Coenzyme metabolism > chlorophyll metabolism > chlorophyll biosynthesis > magnesium-chelatase complex > component CHLD (1); Coenzyme metabolism > chlorophyll metabolism > chlorophyll biosynthesis > magnesium-chelatase complex > component CHLH (1); Coenzyme metabolism > chlorophyll metabolism > chlorophyll biosynthesis > magnesium-chelatase complex > component CHLI (1); Coenzyme metabolism > chlorophyll metabolism > chlorophyll biosynthesis > magnesium-chelatase complex > accessory component GUN4 (1)

Coenzyme metabolism > chlorophyll metabolism > chlorophyll biosynthesis > magnesium-chelatase complex > component CHLD (1):
- Mapoly0034s0094

Coenzyme metabolism > chlorophyll metabolism > chlorophyll biosynthesis > magnesium-chelatase complex > component CHLH (1):
Mapoly0008s0194

Coenzyme metabolism > chlorophyll metabolism > chlorophyll biosynthesis > magnesium-chelatase complex > component CHLI (1):
Mapoly0040s0099

Coenzyme metabolism > chlorophyll metabolism > chlorophyll biosynthesis > magnesium-chelatase complex > accessory component GUN4 (1):
- Mapoly0173s0019
